Organism: Aquamicrobium lusatiense. Proteins placed by automatic annotation (unreviewed entries).

Sub-pathway: 2-oxobutanoate from L-threonine
Step 1 of 1: threonine ammonia-lyase (EC 4.3.1.19). Genes: ilvA (HNR59_002316, A0A7W9S2N0)
  L-threonine = 2-oxobutanoate + NH4(+) [RHEA:22108]

Sub-pathway: 2-oxobutanoate from pyruvate
Step 1 of 3: (R)-citramalate synthase (EC 2.3.3.21). Genes: HNR59_001819 (A0A7W9S224)
  pyruvate + acetyl-CoA + H2O = (3R)-citramalate + CoA + H(+) [RHEA:19045]

Sub-pathway: L-isoleucine from 2-oxobutanoate
Step 1 of 4: acetolactate synthase (EC 2.2.1.6). Genes: HNR59_002679 (A0A7W9S4U2), HNR59_002678 (A0A7W9S5G2)
  2 pyruvate + H(+) = (2S)-2-acetolactate + CO2 [RHEA:25249]
Step 2 of 4: ketol-acid reductoisomerase (NADP(+)) (EC 1.1.1.86); ketol-acid reductoisomerase [NAD(P)(+)] (EC 1.1.1.383). Genes: ilvC (HNR59_002667, A0A7W9VWP8)
  (2R)-2,3-dihydroxy-3-methylbutanoate + NADP(+) = (2S)-2-acetolactate + NADPH + H(+) [RHEA:22068]
  (2R,3R)-2,3-dihydroxy-3-methylpentanoate + NADP(+) = (S)-2-ethyl-2-hydroxy-3-oxobutanoate + NADPH + H(+) [RHEA:13493]
Step 3 of 4: dihydroxy-acid dehydratase (EC 4.2.1.9). Genes: ilvD (HNR59_000781, A0A7W9RZN1)
  (2R,3R)-2,3-dihydroxy-3-methylpentanoate = (S)-3-methyl-2-oxopentanoate + H2O [RHEA:27694]
  (2R)-2,3-dihydroxy-3-methylbutanoate = 3-methyl-2-oxobutanoate + H2O [RHEA:24809]
Step 4 of 4: branched-chain-amino-acid transaminase (EC 2.6.1.42). Genes: ilvE (HNR59_003808, A0A7W9S6U7)
  L-valine + 2-oxoglutarate = 3-methyl-2-oxobutanoate + L-glutamate [RHEA:24813]
  L-isoleucine + 2-oxoglutarate = (S)-3-methyl-2-oxopentanoate + L-glutamate [RHEA:24801]
  L-leucine + 2-oxoglutarate = 4-methyl-2-oxopentanoate + L-glutamate [RHEA:18321]

Pathway: L-isoleucine biosynthesis (amino-acid biosynthesis) in Aquamicrobium lusatiense.
